A KEGG organism pathway
Organism: Hirundo rustica (Barn swallow) (Eukaryotes > Animals > Birds > Passeriformes)
Derived from the reference map by orthology, which does not show that the pathway is active here.

Reaction sequence 1 (genes listed for only part of it)
1. D-Glucose 1-phosphate => UDP-glucose. UTP + D-Glucose 1-phosphate <=> Diphosphate + UDP-glucose (R00289, EC 2.7.7.9). Catalysed by UTP--glucose-1-phosphate uridylyltransferase: UGP2 (120750169).
2. UDP-glucose => Amylose. UDP-glucose + Amylose <=> UDP + Amylose (R00292, EC 2.4.1.11). Catalysed by glycogen synthase: GYS2 (120751798); glycogenin: GYG2 (120749224), GYG1 (120757021).
3. From the substrate of step 1: D-Glucose 1-phosphate => ADP-glucose. Reaction R00948. No gene is listed for this step.
4. ADP-glucose => Amylose. Reaction R02421. No gene is listed for this step.
5. Amylose <=> Starch (R02110, EC 2.4.1.18). Catalysed by 1,4-alpha-glucan branching enzyme: GBE1 (120748562).

Reaction sequence 2
1. Starch => D-Glucose 1-phosphate. Starch + Orthophosphate <=> Amylose + D-Glucose 1-phosphate (R02111, EC 2.4.1.1). Catalysed by glycogen phosphorylase: PYGB (120751295), PYGL (120754054); glycogen debranching enzyme: AGL (120756857).
2. D-Glucose 1-phosphate <=> D-Glucose 6-phosphate (R08639, EC 5.4.2.2). Catalysed by phosphoglucomutase: PGM1 (120756770).

Further reactions
  D-Glucose => D-Glucose 6-phosphate. ATP + D-Glucose <=> ADP + D-Glucose 6-phosphate (R00299, EC 2.7.1.1, 2.7.1.2). Catalysed by hexokinase: 120755927, HK1 (120756173), HK3 (120759247), 120764097; glucokinase: GCK (120764125).
  D-Glucose 6-phosphate => D-Glucose. D-Glucose 6-phosphate + H2O <=> D-Glucose + Orthophosphate (R00303, EC 3.1.3.9). Catalysed by glucose-6-phosphatase: G6PC3 (120748044), G6PC2 (120755098), G6PC1 (120763783).
  D-Glucose 6-phosphate <=> D-Fructose 6-phosphate (R00771, EC 5.3.1.9). Catalysed by glucose-6-phosphate isomerase: GPI (120757614).
  D-Glucose 1-phosphate => alpha-D-Glucose 1,6-bisphosphate. 3-Phospho-D-glyceroyl phosphate + D-Glucose 1-phosphate <=> 3-Phospho-D-glycerate + alpha-D-Glucose 1,6-bisphosphate (R01660, EC 2.7.1.106). Catalysed by glucose-1,6-bisphosphate synthase: PGM2L1 (120765169).
  Cellobiose => D-Glucose. Cellobiose + H2O <=> 2 D-Glucose (R00306, EC 3.2.1.21). Catalysed by beta-glucosidase: 120763000.
  Cellodextrin => Cellobiose + D-Glucose. Cellodextrin + (n-2) H2O <=> (n-2) D-Glucose + Cellobiose (R02887, EC 3.2.1.21). Catalysed by beta-glucosidase: 120763000.
  Starch => D-Glucose. Starch + H2O <=> D-Glucose + Starch (R01790, EC 3.2.1.3). Catalysed by maltase-glucoamylase: SI (120757316).
  Maltose => D-Glucose. Maltose + H2O <=> 2 D-Glucose (R00028, EC 3.2.1.20). Catalysed by alpha-glucosidase: 120751883; maltase-glucoamylase: SI; lysosomal alpha-glucosidase: 120759797, GAA (120761134); neutral alpha-glucosidase C: GANC (120754072).
  Dextrin => D-Glucose. Dextrin + H2O <=> D-Glucose + Dextrin (R01791, EC 3.2.1.3). Catalysed by maltase-glucoamylase: SI.
  UDP-glucose => D-Glucose 1-phosphate. UDP-glucose + H2O <=> UMP + D-Glucose 1-phosphate (R00287, EC 3.6.1.9). Catalysed by ectonucleotide pyrophosphatase/phosphodiesterase family member 1/3: 120751062, ENPP3 (120751063).
  Sucrose => D-Glucose + D-Fructose. Sucrose + H2O <=> D-Fructose + D-Glucose (R00801, EC 3.2.1.20). Catalysed by alpha-glucosidase: 120751883; maltase-glucoamylase: SI; lysosomal alpha-glucosidase: 120759797, GAA; neutral alpha-glucosidase C: GANC.
  D-Fructose => D-Fructose 6-phosphate. ATP + D-Fructose <=> ADP + D-Fructose 6-phosphate (R00760, EC 2.7.1.1). Catalysed by hexokinase: 120755927, HK1, HK3, 120764097.
  beta-D-Glucoside => D-Glucose. beta-D-Glucoside + H2O <=> D-Glucose + ROH (R03527, EC 3.2.1.21). Catalysed by beta-glucosidase: 120763000.

Other genes on the map
  PGM2 (120753419): phosphopentomutase [K15779; EC 5.4.2.2, 5.4.2.7]

Name of this pathway: Starch and sucrose metabolism - Hirundo rustica (Barn swallow)
KEGG pathway hrt00500
Class: Metabolism > Carbohydrate metabolism

Modules complete in this genome
  Glycogen degradation, glycogen => glucose-6P (M00855)
  Glycogen biosynthesis, glucose-1P => glycogen/starch (M00854)
